Organism: Chlamydomonas schloesseri. Proteins placed by automatic annotation (unreviewed entries).

Member: 2-methoxy-6-polyprenyl-1,4-benzoquinol methylase (EC 2.1.1.201). Genes: COQ5 (HYH02_008921, A0A835WCV3)
  a 2-methoxy-6-(all-trans-polyprenyl)benzene-1,4-diol + S-adenosyl-L-methionine = a 5-methoxy-2-methyl-3-(all-trans-polyprenyl)benzene-1,4-diol + S-adenosyl-L-homocysteine + H(+) [RHEA:28286]
Member: 3-demethylubiquinol 3-O-methyltransferase (EC 2.1.1.64); polyprenyldihydroxybenzoate methyltransferase (EC 2.1.1.114). Genes: COQ3 (HYH02_010292, A0A835THF4)
  a 3-demethylubiquinol + S-adenosyl-L-methionine = a ubiquinol + S-adenosyl-L-homocysteine + H(+) [RHEA:44380]
  a 3-demethylubiquinone + S-adenosyl-L-methionine = a ubiquinone + S-adenosyl-L-homocysteine [RHEA:81215]
  a 3,4-dihydroxy-5-(all-trans-polyprenyl)benzoate + S-adenosyl-L-methionine = a 4-hydroxy-3-methoxy-5-(all-trans-polyprenyl)benzoate + S-adenosyl-L-homocysteine + H(+) [RHEA:44452]
Member: 4-hydroxybenzoate polyprenyltransferase (EC 2.5.1.39). Genes: HYH02_009549 (A0A835TDJ3)
  an all-trans-polyprenyl diphosphate + 4-hydroxybenzoate = a 4-hydroxy-3-(all-trans-polyprenyl)benzoate + diphosphate [RHEA:44504]
Member: 4-hydroxy-3-methoxy-5-polyprenylbenzoate decarboxylase (EC 4.1.1.130). Genes: HYH02_000794 (A0A835WXH5)
  a 4-hydroxy-3-methoxy-5-(all-trans-polyprenyl)benzoate + H(+) = a 2-methoxy-6-(all-trans-polyprenyl)phenol + CO2 [RHEA:81179]
Other members. Genes: HYH02_015357 (A0A835SD02)

Pathway: ubiquinone biosynthesis (cofactor biosynthesis) in Chlamydomonas schloesseri.
